A KEGG organism pathway
Organism: Berryella intestinalis (Prokaryotes > Bacteria > Actinomycetota > Berryella)
Projected from a reference pathway through KEGG orthologs, so not all of it need apply to this organism.
Only part of this genome's gene assignments is listed here.

[Reactions]
L-Tyrosine <=> 3-(4-Hydroxyphenyl)pyruvate. L-Tyrosine + 2-Oxoglutarate <=> 3-(4-Hydroxyphenyl)pyruvate + L-Glutamate (R00734, EC 2.6.1.1, 2.6.1.9). Catalysed by histidinol-phosphate aminotransferase: JI75_01585; aspartate aminotransferase: JI75_06865.

The pathway described above: Tyrosine metabolism - Berryella intestinalis
KEGG pathway cbac00350
Class: Metabolism > Amino acid metabolism
